# Cytoskeleton in muscle cells - Anolis sagrei ordinatus (Brown anole)
KEGG pathway asao04820
Organism: Anolis sagrei ordinatus (Brown anole) (Eukaryotes > Animals > Reptiles > Squamata)
Genes are placed on KEGG's reference pathway by orthology. The organism may not use every step.
Class: Cellular Processes > Cell motility

## Genes
* AMPD3 (132770087): AMP deaminase 3 isoform X1 [K01490; EC 3.5.4.6]
* AMPD1 (132773341): AMP deaminase 1 isoform X1 [K01490; EC 3.5.4.6]
* AMPD2 (132773778): AMP deaminase 2 isoform X1 [K01490; EC 3.5.4.6]
* 132763271: sodium/potassium-transporting ATPase subunit alpha-2-like [K01539; EC 7.2.2.13]
* 132764234: sodium/potassium-transporting ATPase subunit alpha-2 [K01539; EC 7.2.2.13]
* 132767951: sodium/potassium-transporting ATPase subunit alpha-1 [K01539; EC 7.2.2.13]
* ATP1B4 (132763063): protein ATP1B4 isoform X1 [K01540]
* ATP1B3 (132770637): sodium/potassium-transporting ATPase subunit beta-3 [K01540]
* ATP1B1 (132772046): sodium/potassium-transporting ATPase subunit beta-1 [K01540]
* ATP1B2 (132777526): sodium/potassium-transporting ATPase subunit beta-2 [K01540]
* ENO1 (132764850): alpha-enolase isoform X1 [K01689; EC 4.2.1.11]
* ENO2 (132767531): gamma-enolase [K01689; EC 4.2.1.11]
* ENO3 (132777476): beta-enolase [K01689; EC 4.2.1.11]
* FMN2 (132761214): formin 2 [K02184]
* DAAM1 (132761200): dishevelled associated activator of morphogenesis [K04512]
* DAAM2 (132761324): dishevelled associated activator of morphogenesis [K04512]
* THBS2 (132761143): thrombospondin-2 isoform X1 [K04659]
* THBS3 (132764123): thrombospondin-3 [K04659]
* THBS4 (132767040): thrombospondin-4 [K04659]
* COMP (132781124): cartilage oligomeric matrix protein [K04659]
* DCN (132776105): decorin [K04660]
* LAMA2 (132760961): laminin, alpha 1/2 [K05637]
* LAMA1 (132774727): laminin, alpha 1/2 [K05637]
* 132762478: actin, cytoplasmic type 5 [K05692]
* 132762480: actin-like [K05692]
* 132762481: actin, clone 302-like isoform X1 [K05692]
* 132762738: actin, clone 302-like [K05692]
* 132764636: actin, clone 302-like [K05692]
* 132764637: actin, clone 302-like [K05692]
* 132764638: actin, clone 302-like [K05692]
* ACTG1 (132768424): actin, cytoplasmic 2 [K05692]
* ACTRT3 (132770522): actin-related protein T3 isoform X1 [K05692]
* ACTB (132780002): actin, cytoplasmic 1 [K05692]
* VCL (132771304): vinculin [K05700]
* FN1 (132778446): fibronectin isoform X1 [K05717]
* ITGB1 (132778950): integrin beta-1 [K05719]
* MYL1 (132778764): myosin light chain 1 [K05738]
* DIAPH1 (132774276): diaphanous 1 [K05740]
* DIAPH2 (132763051): diaphanous 2 [K05741]
* DIAPH3 (132771411): diaphanous 3 [K05745]
* TNNC1 (132766684): troponin C, slow skeletal and cardiac muscles [K05865]
* SPTAN1 (132763586): spectrin alpha, non-erythrocytic (fodrin) [K06114]
* SPTBN1 (132761580): spectrin beta, non-erythrocytic 1/4/5 [K06115]
* SPTBN5 (132769112): spectrin beta, non-erythrocytic 1/4/5 [K06115]
* SPTBN4 (132780136): spectrin beta, non-erythrocytic 1/4/5 [K06115]
* COL1A1 (132778144): collagen type I alpha [K06236]
* COL1A2 (132778840): collagen type I alpha [K06236]
* COL4A5 (132762953): collagen type IV alpha [K06237]
* 132763216: collagen type IV alpha [K06237]
* COL4A3 (132770663): collagen type IV alpha [K06237]
* COL4A4 (132770664): collagen type IV alpha [K06237]
* COL4A2 (132781053): collagen type IV alpha [K06237]
* COL4A1 (132781061): collagen type IV alpha [K06237]
* COL6A2 (132769926): collagen type VI alpha [K06238]
* 132778637: collagen type VI alpha [K06238]
* 132778638: collagen type VI alpha [K06238]
* 132779666: collagen type VI alpha [K06238]
* COL6A1 (132779699): collagen type VI alpha [K06238]
* COL6A3 (132779899): collagen type VI alpha [K06238]
* AGRN (132765012): agrin [K06254]
* HSPG2 (132764999): basement membrane-specific heparan sulfate proteoglycan core protein [K06255]
* SDC1 (132782408): syndecan-1 [K06257]
* DAG1 (132769085): dystroglycan 1 [K06265]
* TLN2 (132762784): talin [K06271]
* TLN1 (132768827): talin [K06271]
* ZYX (132767564): zyxin [K06273]
* ITGA2B (132778343): integrin alpha-IIb [K06476]
* ITGA1 (132766976): integrin alpha-1 [K06480]
* ITGA2 (132766978): integrin alpha-2 [K06481]
* ITGA3 (132778146): integrin alpha-3 isoform X1 [K06482]
* ITGA4 (132777614): integrin alpha-4 [K06483]
* ITGA5 (132767747): integrin alpha-5 [K06484]
* ITGA6 (132776933): integrin alpha-6 isoform X1 [K06485]
* ITGAV (132768155): integrin alpha-V [K06487]
* ITGB3 (132778319): integrin beta-3 [K06493]
* ITGB4 (132768608): integrin beta-4 isoform X1 [K06525]
* ITGA7 (132768237): integrin alpha 7 [K06583]
* ITGA8 (132778883): integrin alpha 8 [K06584]
* ITGA9 (132779657): integrin alpha 9 [K06585]
* ITGA10 (132764048): integrin alpha 10 [K06586]
* ITGA11 (132762425): integrin alpha 11 [K06587]
* ITGB5 (132774700): integrin beta-5 [K06588]
* ITGB6 (132776271): integrin beta 6 [K06589]
* ITGB7 (132767698): integrin beta 7 [K06590]
* ITGB8 (132778786): integrin beta 8 [K06591]
* VCAN (132767121): versican core protein [K06793]
* FBN1 (132762721): fibrillin-1 [K06825]
* NID1 (132761203): nidogen-1 [K06826]
* NID2 (132762178): nidogen-2 [K06826]
* 132774788: desmoglein 2 [K07597]
* VIM (132778888): vimentin [K07606]
* DES (132773629): desmin [K07610]
* LMNB1 (132767250): lamin B [K07611]
* LMNB2 (132780859): lamin B [K07611]
* BGN (132767833): biglycan [K08118]
* COL9A1 (132760716): collagen type IX alpha [K08131]
* COL9A3 (132773053): collagen type IX alpha [K08131]
* COL9A2 (132780811): collagen type IX alpha [K08131]
* CAPN3 (132766589): calpain-3 isoform X1 [K08573; EC 3.4.22.54]
* ANK2 (132776904): ankyrin-2 [K09255]
* ANK3 (132771221): ankyrin-3 [K09259]
* TPM3 (132764102): tropomyosin 3 [K09290]
* 132766543: cysteine and glycine-rich protein 2-like [K09377]
* CSRP3 (132769021): cysteine and glycine-rich protein 3 [K09377]
* CSRP1 (132773321): cysteine and glycine-rich protein 1 [K09377]
* CSRP2 (132776140): cysteine and glycine-rich protein 2 [K09377]
* JUP (132778231): junction plakoglobin [K10056]
* MYL2 (132781671): myosin regulatory light chain 2 [K10351]
* MYH10 (132768513): myosin-10 isoform X1 [K10352]
* 132777847: myosin-10-like isoform X1 [K10352]
* ACTA1 (132761171): actin, alpha skeletal muscle [K10354]
* 132762744: F-actin-capping protein subunit alpha [K10364]
* CAPZA1 (132773448): F-actin-capping protein subunit alpha-1 [K10364]
* CAPZA2 (132776266): F-actin-capping protein subunit alpha-2 [K10364]
* CAPZA3 (132777345): F-actin-capping protein subunit alpha-3 [K10364]
* CAPZB (132764764): F-actin-capping protein subunit beta isoform X1 [K10365]
* 132762363: tropomodulin [K10370]
* TMOD2 (132762369): tropomodulin [K10370]
* 132762684: tropomodulin [K10370]
* TMOD4 (132764146): tropomodulin [K10370]
* TMOD1 (132768133): tropomodulin [K10370]
* TNNI1 (132773324): troponin I, slow skeletal muscle [K10371]
* TNNT1 (132777900): troponin T, slow skeletal muscle [K10372]
* TPM1 (132762653): tropomyosin 1 [K10373]
* 132766801: tropomyosin beta chain-like [K10374]
* TPM4 (132780948): tropomyosin 4 [K10375]
* DSP (132774575): desmoplakin [K10381]
* PLEC (132773566): plectin [K10388]
* TRIM54 (132761745): tripartite motif-containing protein 54 [K10653]
* 132772761: tripartite motif-containing protein 54-like [K10654]
* TRIM55 (132774884): tripartite motif-containing protein 55 isoform X1 [K10654]
* TRIM63 (132780722): E3 ubiquitin-protein ligase TRIM63 [K10655; EC 2.3.2.27]
* TNNC2 (132772954): troponin C, skeletal muscle [K12042]
* TNNI2 (132762251): troponin I, fast skeletal muscle [K12043]
* TNNI3 (132779383): troponin I, cardiac muscle [K12044]
* TNNT2 (132773326): troponin T, cardiac muscle [K12045]
* TNNT3 (132771024): troponin T, fast skeletal muscle [K12046]
* ACTC1 (132765534): actin, alpha cardiac muscle 1 [K12314]
* 132768838: actin, alpha skeletal muscle B isoform X1 [K12314]
* 132782420: actin, gamma-enteric smooth muscle [K12315]
* MYBPC1 (132775843): myosin-binding protein C, slow-type [K12557]
* MYBPC2 (132778081): myosin-binding protein C, fast-type [K12558]
* SGCD (132768998): delta-sarcoglycan [K12563]
* SGCG (132772141): gamma-sarcoglycan [K12564]
* SGCA (132778142): alpha-sarcoglycan [K12565]
* SGCB (132776636): beta-sarcoglycan [K12566]
* 132767889: titin-like [K12567; EC 2.7.11.1]
* MYBPC3 (132767806): myosin-binding protein C, cardiac-type [K12568]
* 132782854: emerin [K12569]
* LMNA (132764009): lamin A/C [K12641]
* PKP2 (132775678): plakophilin 2 [K12642]
* MYL3 (132779811): myosin light chain 3 [K12749]
* MYL4 (132778294): myosin light chain 4 [K12750]
* MYL5 (132768100): myosin regulatory light chain 5 [K12753]
* MYL7 (132782470): myosin regulatory light chain 7 [K12754]
* MYL9 (132773228): myosin regulatory light chain 9 [K12755]
* MYL11 (132777778): fast skeletal myosin light chain 2 [K12758]
* FHL1 (132762854): four and a half LIM domains protein 1 isoform X1 [K14365]
* FHL2 (132771555): four and a half LIM domains protein 2 [K14380]
* SDC2 (132775004): syndecan-2 isoform X1 [K16336]
* SDC3 (132780848): syndecan 3 [K16337]
* SDC4 (132773191): syndecan 4 [K16338]
* THBS1 (132765864): thrombospondin-1 [K16857]
* FBLN2 (132769254): fibulin 1/2 [K17307]
* FBLN1 (132776462): fibulin 1/2 [K17307]
* 132779697: obscurin-like [K17531; EC 2.7.11.1]
* NEB (132775761): nebulin [K18267]
* SYNE1 (132761065): nesprin-1 isoform X1 [K19326]
* SYNE2 (132762184): nesprin-2 [K19346]
* SUN2 (132775946): SUN domain-containing protein 2 [K19347]
* SUN1 (132780024): SUN domain-containing protein 1 [K19347]
* LBR (132761376): delta(14)-sterol reductase LBR [K19532; EC 1.3.1.70]
* COL3A1 (132777868): collagen type III alpha [K19720]
* COL27A1 (132763642): collagen type V/XI/XXIV/XXVII, alpha [K19721]
* COL5A1 (132763721): collagen type V/XI/XXIV/XXVII, alpha [K19721]
* COL11A2 (132766363): collagen type V/XI/XXIV/XXVII, alpha [K19721]
* COL5A3 (132768178): collagen type V/XI/XXIV/XXVII, alpha [K19721]
* COL5A2 (132768235): collagen type V/XI/XXIV/XXVII, alpha [K19721]
* 132768920: collagen type V/XI/XXIV/XXVII, alpha [K19721]
* COL24A1 (132774103): collagen type V/XI/XXIV/XXVII, alpha [K19721]
* COL11A1 (132774189): collagen type V/XI/XXIV/XXVII, alpha [K19721]
* PDLIM7 (132769053): PDZ and LIM domain protein 7 isoform X1 [K19867]
* LDB3 (132771233): LIM domain-binding protein 3 isoform X1 [K19867]
* PDLIM5 (132776997): PDZ and LIM domain protein 5 isoform X1 [K19867]
* MYOT (132768913): myotilin [K19875]
* TCAP (132778282): telethonin [K19879]
* ACTN2 (132761209): actinin alpha 2/3 [K21073]
* ACTN3 (132764390): actinin alpha 2/3 [K21073]
* ANKRD1 (132771104): ankyrin repeat domain-containing protein 1 [K21433]
* ANKRD23 (132782411): ankyrin repeat domain-containing protein 23 [K21438]
* SYNE3 (132762825): nesprin-3 isoform X1 [K21761]
* MYPN (132771202): myopalladin [K22028]
* LMOD3 (132769409): leiomodin [K22030]
* LMOD1 (132773291): leiomodin [K22030]
* LMOD2 (132776284): leiomodin [K22030]
* SSPN (132776518): sarcospan [K22194]
* FBN2 (132767258): fibrillin 2/3 [K23342]
* FBN3 (132780882): fibrillin 2/3 [K23342]
* PDLIM4 (132768874): PDZ and LIM domain protein 4 [K23353]
* 132771399: PDZ and LIM domain protein 1-like [K23353]
* PDLIM3 (132776691): PDZ and LIM domain protein 3 isoform X1 [K23353]
* PDLIM2 (132782630): PDZ and LIM domain protein 2 [K23353]
* SPTBN2 (132764380): spectrin beta, non-erythrocytic 2 [K23932]
* FMNL3 (132768351): formic-like protein [K23957]
* FMNL2 (132775886): formic-like protein [K23957]
* FMNL1 (132778326): formic-like protein [K23957]
* SNTA1 (132773247): alpha-syntrophin [K24063]
* SNTB1 (132775086): beta-syntrophin [K24064]
* SNTB2 (132783017): beta-syntrophin [K24064]
* SYNPO2 (132776893): synaptopodin-2 [K24066]
* FHL3 (132780348): four and a half LIM domains protein 3 [K24414]
* NRAP (132770960): nebulin-related-anchoring protein [K24421]
* MYBPH (132773300): myosin-binding protein H [K24494]
* MYOM1 (132774739): myomesin-1 isoform X1 [K24495]
* MYOM3 (132780541): myomesin-3 [K24495]
* MYOM2 (132783390): myomesin-2 [K24495]
* NEBL (132778901): nebulette [K25865]
* DTNA (132774802): dystrobrevin alpha [K26998]
* SGCE (132778838): epsilon-sarcoglycan [K27061]
* SGCZ (132776666): zeta-sarcoglycan [K27062]
* XIRP2 (132776582): xin actin-binding repeat-containing protein [K27381]
* XIRP1 (132779002): xin actin-binding repeat-containing protein [K27381]
* CKM (132780764): creatine kinase M-type [K27382; EC 2.7.3.2]
* FLNC (132775623): filamin-C [K27393]
* TMEM43 (132769339): transmembrane protein 43 [K27488]
